Valine, leucine, and isoleucine metabolism in Nitrososphaera viennensis EN76
Subsystem of KBase model GCF_000698785.1, a genome-scale metabolic model of Nitrososphaera viennensis EN76. It holds 3 reactions and 1 gene.
The model file names no subsystems; reactions are grouped by the subsystem or pathway that their identifiers have in BiGG, VMH, KEGG or MetaCyc, so a group may be only a fragment of its pathway.

reaction | equation | compartment | EC | gene rule | PMID
rxn01480_c0: 3-Hydroxy-2-methylpropanoate:NAD+ oxidoreductase | NAD + 3-Hydroxyisobutyrate <-> NADH + H+ + 3-Oxo-2-methylpropanoate | cytosol | 1.1.1.31 | NVIE_RS05285 | -
rxn13659_c0: acyl-CoA dehydrogenase (isovaleryl-CoA) | NADH + H+ + Dimethylacryloyl-CoA -> NAD + Isovaleryl-CoA | cytosol | 1.3.99.10 | - | -
rxn13022_c0: 3-isopropylmalate dehydrogenase | NAD + 2-Isopropylmalate -> NADH + CO2 + 4MOP | cytosol | - | - | -